Protoheme biosynthesis in Chryseobacterium salivictor

Class: Porphyrin-containing compound metabolism. Proteins placed by automatic annotation (unreviewed entries).

Sub-pathway: protoheme from protoporphyrin-IX
Step 1 of 1: protoporphyrin ferrochelatase (EC 4.98.1.1); coproporphyrin ferrochelatase (EC 4.99.1.9). Genes: hemH (NBC122_01500, A0A4P6ZFL3)
  heme b + 2 H(+) = protoporphyrin IX + Fe(2+) [RHEA:22584]
  Fe-coproporphyrin III + 2 H(+) = coproporphyrin III + Fe(2+) [RHEA:49572]
